CTP biosynthesis via de novo pathway in Chitinophaga terrae (ex Kim and Jung 2007)

Class: Pyrimidine metabolism. Proteins placed by automatic annotation (unreviewed entries).

Sub-pathway: UDP from UMP (UMPK route)
Step 1 of 1: UMP kinase (EC 2.7.4.22). Genes: pyrH (SAMN05660909_05023, A0A1H4G9X8)
  UMP + ATP = UDP + ADP [RHEA:24400]

Sub-pathway: CTP from UDP
Step 2 of 2: CTP synthase (glutamine hydrolyzing) (EC 6.3.4.2). Genes: pyrG (SAMN05660909_03532, A0A1H4E5P1)
  UTP + L-glutamine + ATP + H2O = CTP + L-glutamate + ADP + phosphate + 2 H(+) [RHEA:26426]
  L-glutamine + H2O = L-glutamate + NH4(+) [RHEA:15889]
  UTP + NH4(+) + ATP = CTP + ADP + phosphate + 2 H(+) [RHEA:16597]
